Organism: Streptomyces olivochromogenes. Proteins placed by automatic annotation (unreviewed entries).

Member: aldose 1-epimerase (EC 5.1.3.3). Genes: SO3561_01401 (A0A250V6V3), SO3561_01423 (A0A250V6W8)
  alpha-D-glucose = beta-D-glucose [RHEA:10264]

Pathway: hexose metabolism (carbohydrate metabolism) in Streptomyces olivochromogenes.
